Purine nucleoside salvage in Marmota marmota marmota

Class: Purine metabolism. Proteins placed by automatic annotation (unreviewed entries).

Member: purine-nucleoside phosphorylase (EC 2.4.2.1). Genes: PNP (A0A8C5YKJ4)
  guanosine + phosphate = alpha-D-ribose 1-phosphate + guanine [RHEA:13233]
  inosine + phosphate = alpha-D-ribose 1-phosphate + hypoxanthine [RHEA:27646]
  2'-deoxyguanosine + phosphate = 2-deoxy-alpha-D-ribose 1-phosphate + guanine [RHEA:27738]
  2'-deoxyinosine + phosphate = 2-deoxy-alpha-D-ribose 1-phosphate + hypoxanthine [RHEA:27750]
